# Phosphonate and phosphinate metabolism - Ectopseudomonas chengduensis
KEGG pathway pche00440
Organism: Ectopseudomonas chengduensis (Prokaryotes > Bacteria > other Gammaproteobacteria > Ectopseudomonas)
Projected from a reference pathway through KEGG orthologs, so not all of it need apply to this organism.
Class: Metabolism > Metabolism of other amino acids

Natural products containing carbon-phosphorous bonds, so-called C-P compounds, are derivatives of phosphonate and phosphinate with substitution of alkyl group for hydrogen of phosphorus-hydrogen bonds. C-P compounds have been found in many organisms, but only protists and bacteria, mostly Actinobacteria, have biosynthetic capacity. A common reaction in the biosynthetic pathway is C-P bond forming reaction from phosphoenolpyruvate (PEP) to phosphonopyruvate (PnPy) catalyzed by PEP phosphomutase. 2-Aminoethylphosphonate (AEP) is the most abundant C-P compound in the natural world. AEP derivatives include phosphonoprotein, phosphonoglycan, and phosphonolipid. Other known C-P compounds are bioactive substances used in medicine (antibiotics) and agriculture (herbicide) such as fosfomycin, FR-33289, rhizocticin, and bialaphos.

Reactions:
* Methylphosphonate => alpha-D-Ribose 1-methylphosphonate 5-triphosphate. ATP + Methylphosphonate <=> alpha-D-Ribose 1-methylphosphonate 5-triphosphate + Adenine (R10185, EC 2.7.8.37). Catalysed by alpha-D-ribose 1-methylphosphonate 5-triphosphate synthase subunit PhnL: phnL (QYM18_16380); alpha-D-ribose 1-methylphosphonate 5-triphosphate synthase subunit PhnI: QYM18_16365; alpha-D-ribose 1-methylphosphonate 5-triphosphate synthase subunit PhnH: phnH (QYM18_16360); alpha-D-ribose 1-methylphosphonate 5-triphosphate synthase subunit PhnG: phnG (QYM18_16355).
* alpha-D-Ribose 1-methylphosphonate 5-triphosphate => alpha-D-Ribose 1-methylphosphonate 5-phosphate. alpha-D-Ribose 1-methylphosphonate 5-triphosphate + H2O <=> alpha-D-Ribose 1-methylphosphonate 5-phosphate + Diphosphate (R10186, EC 3.6.1.63). Catalysed by alpha-D-ribose 1-methylphosphonate 5-triphosphate diphosphatase: QYM18_16385.
* alpha-D-Ribose 1-methylphosphonate 5-phosphate => Methane + alpha-D-Ribose 1,2-cyclic phosphate 5-phosphate. alpha-D-Ribose 1-methylphosphonate 5-phosphate + S-Adenosyl-L-methionine + Reduced acceptor <=> alpha-D-Ribose 1,2-cyclic phosphate 5-phosphate + Methane + L-Methionine + 5'-Deoxyadenosine + Acceptor (R10204, EC 4.7.1.1). Catalysed by alpha-D-ribose 1-methylphosphonate 5-phosphate C-P lyase: QYM18_16370.
* alpha-D-Ribose 1,2-cyclic phosphate 5-phosphate => D-Ribose 1,5-bisphosphate. alpha-D-Ribose 1,2-cyclic phosphate 5-phosphate + H2O <=> D-Ribose 1,5-bisphosphate (R10205, EC 3.1.4.55). Catalysed by phosphoribosyl 1,2-cyclic phosphate phosphodiesterase: phnP (QYM18_16395).
